Glycerolipid metabolism in Jannaschia aquimarina GSW M26
Subsystem of EMBL GEMs Jannaschia aquimarina GSW M26, a genome-scale metabolic model of Jannaschia aquimarina GSW M26. It holds 3 reactions and 6 genes.
The model file names no subsystems; reactions are grouped by the subsystem or pathway that their identifiers have in BiGG, VMH, KEGG or MetaCyc, so a group may be only a fragment of its pathway.

1. Alcohol dehydrogenase  glycerol  NADP (ALCD19y), EC 1.1.1.72
   D-Glyceraldehyde + H+ + NADPH → Glycerol + NADP+  (cytosol)
   Genes: WP_043918486.1

2. Dihydroxyacetone kinase (DHAK), EC 2.7.1.29
   ATP + Dihydroxyacetone → ADP + Dihydroxyacetone phosphate + H+  (cytosol)
   Genes: WP_043919415.1 or WP_043920022.1 or WP_043920096.1

3. D-Glyceraldehyde dehydrogenase (GLYALDDr), EC 1.2.1.3
   D-Glyceraldehyde + H2O + NAD+ → (R)-Glycerate + 2 H+ + NADH  (cytosol)
   Genes: WP_043917269.1 or WP_043918547.1